Organism: Actinopolyspora saharensis. Proteins placed by automatic annotation (unreviewed entries).

Member: glutamate--cysteine ligase (EC 6.3.2.2). Genes: egtA (SAMN04489718_1429, A0A1H1A5P2)
  L-cysteine + L-glutamate + ATP = gamma-L-glutamyl-L-cysteine + ADP + phosphate + H(+) [RHEA:13285]
Member: gamma-glutamyl hercynylcysteine S-oxide synthase (EC 1.14.99.50). Genes: egtB (SAMN04489718_1428, A0A1H1A5S5)
  gamma-L-glutamyl-L-cysteine + hercynine + O2 = gamma-L-glutamyl-hercynylcysteine S-oxide + H2O [RHEA:42672]
Member: gamma-glutamyl hercynylcysteine S-oxide hydrolase (EC 3.5.1.118). Genes: egtC (SAMN04489718_1427, A0A1H1A6L4)
  gamma-L-glutamyl-hercynylcysteine S-oxide + H2O = S-(hercyn-2-yl)-L-cysteine S-oxide + L-glutamate [RHEA:42684]

Pathway: ergothioneine biosynthesis (amino-acid biosynthesis) in Actinopolyspora saharensis.
